# Sorbs1
Organism: Rattus norvegicus (translated from human by orthology)
Identifier: A0A8I6AFH7

Regulation collected from pathway and interaction resources:
1. Abl1 activates Sorbs1 [Adhesome, BioGRID, HINT, HPRD, PhosphoPoint, SIGNOR, SPIKE, Wang, iPTMnet; PMID 11374898, 18768933, 19891780, 20841568, 17145710]
2. Insr activates Sorbs1 [Adhesome, HPRD, PhosphoPoint, SPIKE, Wang; PMID 11374898, 9447983, 17145710]
3. Ptk2 acts on Sorbs1 [Adhesome, HPRD, PhosphoPoint, Wang; PMID 19116150, 9461600]
4. Src (Proto-oncogene tyrosine-protein kinase Src) activates Sorbs1 [Adhesome, SPIKE; PMID 19891780, 20841568]
5. Signalling regulators without a cited paper, each activates Sorbs1: A0A0G2QBZ5, A0A8I6G4B8, A6JW94, Ins1, Myh11, Rxra, Rxrg [Wang]
6. A0A0G2JSI8 regulates transcription of Sorbs1 [HTRIdb; PMID 20610535]
7. Transcription factors without a cited paper, each regulates transcription of Sorbs1: A0A0G2QBZ5 [JASPAR, KEGG, DoRothEA confidence C]; Rxra [JASPAR, KEGG, ReMap, DoRothEA confidence B]; Rxrg [HOCOMOCO, JASPAR, KEGG, DoRothEA confidence C]
8. Binding partners, no direction known: A6H9Q3 [Adhesome, Wang; PMID 17548467, 9894838]; A6INR5 [Adhesome, Wang; PMID 11557983]; Adam15 [DOMINO, HPRD, SPIKE; PMID 16374509]; Atxn7 [IntAct, Lit-BM-17; PMID 23892081]; Dnm2 [Adhesome, SPIKE; PMID 19116150]; Flot1 [BioGRID, HINT, HPRD, KEGG, Lit-BM-17, Wang; PMID 11481476, 15939299, 11001060, 15128873, 17548467]; Inppl1 [Adhesome, HPRD, Lit-BM-17, SPIKE, Wang; PMID 12504111]; Insm1 [HPRD, SPIKE; PMID 12079283]; Map4k3 [SPIKE; PMID 20936779]; Pak2 [DOMINO, HPRD, Lit-BM-17, SPIKE; PMID 16374509]; Sema6a [HPRD, SPIKE; PMID 12421765]; Sh2b2 [HPRD, Wang; PMID 11997497]